# O-Antigen nucleotide sugar biosynthesis - Pseudothermotoga hypogea
KEGG pathway phy00541
Organism: Pseudothermotoga hypogea (Prokaryotes > Bacteria > Thermotogota > Pseudothermotoga)
Projected from a reference pathway through KEGG orthologs, so not all of it need apply to this organism.
Class: Metabolism > Glycan biosynthesis and metabolism

The O-antigen is a repetitive glycan polymer with a repeat unit of two to six sugar residues, and comprises the outermost and immunogenic domain of the lipopolysaccharide (map00540). Most of the sugar residues are derived from nucleotide sugars and the genes for their biosynthesis seem to be well conserved among Gram-negative bacterial species. They include UDP-sugars synthesized from Glc-1P via UDP-Glc or from GlcNAc-1P via UDP-GlcNAc, GDP-sugars synthesized from Fru-6P via GDP-Man, and dTDP-sugars and CDP-sugars synthesized from Glc-1P via dTDP-Glc and CDP-Glc, respectively. CMP-sugars are also synthesized from UDP-GlcNAc. The O-antigen nucleotide sugar biosynthesis genes often form gene clusters with glycosyltransferase genes and other processing genes such as for translocation and polymerization.

UDP-ManNAc3NAcA biosynthesis, UDP-GlcNAc => UDP-ManNAc3NAcA (module M01035, partly present):
(1) UDP-N-acetyl-alpha-D-glucosamine => UDP-N-acetyl-2-amino-2-deoxy-D-glucuronate. UDP-N-acetyl-alpha-D-glucosamine + 2 NAD+ + H2O <=> UDP-N-acetyl-2-amino-2-deoxy-D-glucuronate + 2 NADH + 2 H+ (R00421, EC 1.1.1.136). Catalysed by UDP-N-acetyl-D-glucosamine dehydrogenase: AJ81_03610.
(2) UDP-N-acetyl-2-amino-2-deoxy-D-glucuronate => UDP-2-acetamido-2-deoxy-alpha-D-ribo-hex-3-uluronate. UDP-N-acetyl-2-amino-2-deoxy-D-glucuronate + NAD+ <=> UDP-2-acetamido-2-deoxy-alpha-D-ribo-hex-3-uluronate + NADH + H+ (R10140, EC 1.1.1.335). Catalysed by UDP-N-acetyl-2-amino-2-deoxyglucuronate dehydrogenase: AJ81_09400.
(3) UDP-2-acetamido-2-deoxy-alpha-D-ribo-hex-3-uluronate => UDP-2-acetamido-3-amino-2,3-dideoxy-alpha-D-glucuronate. Reaction R10141. No gene is listed for this step.
(4) UDP-2-acetamido-3-amino-2,3-dideoxy-alpha-D-glucuronate => UDP-2,3-diacetamido-2,3-dideoxy-alpha-D-glucuronate. Reaction R10100. No gene is listed for this step.
(5) UDP-2,3-diacetamido-2,3-dideoxy-alpha-D-glucuronate <=> UDP-2,3-diacetamido-2,3-dideoxy-alpha-D-mannuronate (R09600, EC 5.1.3.23). Catalysed by UDP-GlcNAc3NAcA epimerase: AJ81_08730.

Further reactions:
* D-Glucose 1-phosphate => dTDP-glucose. dTTP + D-Glucose 1-phosphate <=> Diphosphate + dTDP-glucose (R02328, EC 2.7.7.24). Catalysed by glucose-1-phosphate thymidylyltransferase: AJ81_02625.
* UDP-N-acetyl-alpha-D-glucosamine <=> UDP-N-acetyl-D-mannosamine (R00420, EC 5.1.3.14). Catalysed by UDP-N-acetylglucosamine 2-epimerase (non-hydrolysing): AJ81_09395.
* D-Mannose 1-phosphate <=> GDP-mannose. GTP + D-Mannose 1-phosphate <=> Diphosphate + GDP-mannose (R00885, EC 2.7.7.13). Catalysed by mannose-1-phosphate guanylyltransferase: AJ81_01125.
* N-Acetyl-alpha-D-glucosamine 1-phosphate => UDP-N-acetyl-alpha-D-glucosamine. UTP + N-Acetyl-alpha-D-glucosamine 1-phosphate <=> Diphosphate + UDP-N-acetyl-alpha-D-glucosamine (R00416, EC 2.7.7.23). Catalysed by bifunctional UDP-N-acetylglucosamine pyrophosphorylase / glucosamine-1-phosphate N-acetyltransferase: glmU (AJ81_00535).

Other genes on the map:
* AJ81_01250: UDP-glucose 4-epimerase [K01784; EC 5.1.3.2]
* AJ81_07825: mannose-6-phosphate isomerase [K01809; EC 5.3.1.8]
* AJ81_02140: phosphomannomutase [K01840; EC 5.4.2.8]

Compounds on the reference map, across all species:
UDP-glucose; UDP-N-acetyl-alpha-D-glucosamine; UDP-alpha-D-galactose; D-Fructose 6-phosphate; GDP-mannose; D-Glucose 1-phosphate; CMP-N-acetylneuraminate; UDP-glucuronate; UDP-N-acetyl-D-galactosamine; N-Acetylneuraminate; D-Mannose 6-phosphate; GDP-L-fucose; CDP-glucose; UDP-D-galacturonate; D-Mannose 1-phosphate; N-Acetyl-D-mannosamine; dTDP-4-dehydro-beta-L-rhamnose; dTDP-glucose; UDP-N-acetyl-D-mannosamine; CDP-4-dehydro-6-deoxy-D-glucose; GDP-4-dehydro-6-deoxy-D-mannose; CDP-abequose; UDP-L-iduronate; GDP-6-deoxy-D-talose; GDP-6-deoxy-D-mannose; dTDP-6-deoxy-beta-L-talose; dTDP-L-rhamnose; CDP-3,6-dideoxy-D-glucose; CDP-3,6-dideoxy-D-mannose; UDP-alpha-D-galactofuranose; dTDP-4-amino-4,6-dideoxy-D-glucose; CDP-4-dehydro-3,6-dideoxy-D-glucose; dTDP-4-amino-4,6-dideoxy-D-galactose; N-Acetyl-alpha-D-glucosamine 1-phosphate; UDP-N-acetyl-2-amino-2-deoxy-D-glucuronate; UDP-2-acetamido-4-dehydro-2,6-dideoxyglucose; UDP-2-acetamido-4-amino-2,4,6-trideoxy-alpha-D-glucose; dTDP-4-acetamido-4,6-dideoxy-D-glucose; UDP-N-acetyl-D-mannosaminouronate; dTDP-D-fucose; dTDP-4-oxo-6-deoxy-D-glucose; dTDP-3-oxo-6-deoxy-D-glucose; dTDP-3-amino-3,6-dideoxy-D-glucose; UDP-N-acetyl-D-galactosaminuronic acid; CDP-4-dehydro-3,6-dideoxy-D-glucose epimer; CDP-ascarylose; UDP-2,3-diacetamido-2,3-dideoxy-alpha-D-glucuronate; UDP-2,3-diacetamido-2,3-dideoxy-alpha-D-mannuronate; UDP-2-acetamido-2,6-dideoxy-beta-L-arabino-hexos-4-ulose; dTDP-3-amino-3,6-dideoxy-alpha-D-galactopyranose; dTDP-3-dehydro-6-deoxy-alpha-D-galactopyranose; UDP-4-amino-4,6-dideoxy-N-acetyl-beta-L-altrosamine; UDP-2,4-bis(acetamido)-2,4,6-trideoxy-beta-L-altropyranose; 2,4-Bis(acetamido)-2,4,6-trideoxy-beta-L-altropyranose; Pseudaminic acid; CMP-pseudaminic acid; dTDP-3-acetamido-3,6-dideoxy-alpha-D-galactopyranose; UDP-2-acetamido-3-amino-2,3-dideoxy-alpha-D-glucuronate; UDP-2-acetamido-2-deoxy-alpha-D-ribo-hex-3-uluronate; dTDP-4-acetamido-4,6-dideoxy-alpha-D-galactose; GDP-4-dehydro-3,6-dideoxy-alpha-D-mannose; GDP-beta-L-colitose; GDP-4-amino-4,6-dideoxy-alpha-D-mannose; GDP-4-acetamido-4,6-dideoxy-alpha-D-mannose; dTDP-alpha-D-fucofuranose; UDP-2-acetamido-2,6-dideoxy-beta-L-talose; UDP-2-acetamido-2,6-dideoxy-beta-L-lyxo-4-hexulose; UDP-N-acetyl-beta-L-fucosamine; UDP-2-acetamido-2-deoxy-alpha-D-galacturonamide; UDP-2,3-dideoxy-2-acetamido-3-acetamidino-alpha-D-mannuronic acid; UDP-2-acetamido-4-(D-alanylamino)-2,4,6-trideoxy-alpha-D-glucopyranose; UDP-2-acetamido-4-(D-alanylamino)-2,4,6-trideoxy-alpha-D-mannopyranose; 2-Acetamido-4-(D-alanylamino)-2,4,6-trideoxy-D-mannopyranose; 5-N-Acetyl-7-N-(D-alanyl)-legionaminic acid; CMP-5-N-acetyl-7-N-(D-alanyl)-legionaminic acid; UDP-2,4-diacetamido-2,4,6-trideoxy-beta-L-idose; UDP-2,4-diacetamido-2,4,6-trideoxy-beta-L-gulose; 2,4-Diacetamido-2,4,6-trideoxy-beta-L-gulose; 5,7-Diacetamido-3,5,7,9-tetradeoxy-L-glycero-D-galacto-non-2-ulosonic acid; CMP-5,7-diacetamido-3,5,7,9-tetradeoxy-L-glycero-D-galacto-non-2-ulosonic acid; dTDP-3-acetamido-3,6-dideoxy-alpha-D-glucose; UDP-2-acetamido-2,6-dideoxy-beta-L-mannose; UDP-2-acetamido-2,6-dideoxy-beta-L-glucose; UDP-2-acetamido-2,6-dideoxy-alpha-D-galactose; UDP-2-acetamido-2,6-dideoxy-alpha-D-glucose; UDP-2,6-dideoxy-2-acetamidino-beta-L-galactose; UDP-4-amino-4,6-dideoxy-N-acetyl-beta-L-idosamine; GDP-N-formyl-alpha-D-perosamine; UDP-2-acetamido-4-amino-2,4,6-trideoxy-D-galactose; UDP-2-acetamido-2-deoxy-L-altruronic acid

Related pathways:
* Amino sugar and nucleotide sugar metabolism
